Pathway: beta-Alanine metabolism - Nitrosotalea devaniterrae
KEGG pathway ndv00410
Organism: Nitrosotalea devaniterrae (Prokaryotes > Archaea > Nitrososphaerota > Nitrosotalea)
Projected from a reference pathway through KEGG orthologs, so not all of it need apply to this organism.
Class: Metabolism > Metabolism of other amino acids

Reactions
* beta-Alanine <=> 3-Oxopropanoate. beta-Alanine + 2-Oxoglutarate <=> 3-Oxopropanoate + L-Glutamate (R00908, EC 2.6.1.19). Catalysed by 4-aminobutyrate aminotransferase: argD2 (NDEV_0476).
* beta-Alanine => D-4'-Phosphopantothenate. ATP + (R)-4-Phosphopantoate + beta-Alanine <=> AMP + Diphosphate + D-4'-Phosphopantothenate (R09379, EC 6.3.2.36). Catalysed by 4-phosphopantoate---beta-alanine ligase: pps (NDEV_2028).
* 5,6-Dihydrouracil <=> 3-Ureidopropionate. 5,6-Dihydrouracil + H2O <=> 3-Ureidopropionate (R02269, EC 3.5.2.2). Catalysed by dihydropyrimidinase: NDEV_0188.
